Organism: Cryptosporangium phraense. Proteins placed by automatic annotation (unreviewed entries).

Other members. Genes: rfbD (FL583_00380, A0A545AZK3)

Pathway: dTDP-L-rhamnose biosynthesis (carbohydrate biosynthesis) in Cryptosporangium phraense.
